Galactose metabolism - Vicugna pacos (alpaca)
KEGG pathway vpc00052
Organism: Vicugna pacos (alpaca) (Eukaryotes > Animals > Mammals > Artiodactyla)
The steps and any description are KEGG's general ones. This genome's genes are matched to them by orthology.
Class: Metabolism > Carbohydrate metabolism

## Galactose degradation, Leloir pathway, galactose => alpha-D-glucose-1P (module M00632, complete in this genome)
1. D-Galactose <=> alpha-D-Galactose (R10619, EC 5.1.3.3). Catalysed by aldose 1-epimerase: GALM (102529274).
2. alpha-D-Galactose => alpha-D-Galactose 1-phosphate. ATP + alpha-D-Galactose <=> ADP + alpha-D-Galactose 1-phosphate (R01092, EC 2.7.1.6). Catalysed by galactokinase: GALK1 (102531338).
3. alpha-D-Galactose 1-phosphate + UDP-glucose <=> UDP-alpha-D-galactose + D-Glucose 1-phosphate. UDP-glucose + alpha-D-Galactose 1-phosphate <=> D-Glucose 1-phosphate + UDP-alpha-D-galactose (R00955, EC 2.7.7.12). Catalysed by UDPglucose--hexose-1-phosphate uridylyltransferase: GALT (102544467).
4. UDP-alpha-D-galactose <=> UDP-glucose. UDP-glucose <=> UDP-alpha-D-galactose (R00291, EC 5.1.3.2). Catalysed by UDP-glucose 4-epimerase: GALE (102536123).

## Further reactions
D-Galactose <=> Galactitol. D-Galactose + NADH + H+ <=> Galactitol + NAD+ (R01093, EC 1.1.1.21). Catalysed by aldehyde reductase: AKR1B1 (102540543).
D-Tagatose 6-phosphate <=> D-Tagatose 1,6-bisphosphate. D-Tagatose 6-phosphate + ATP <=> D-Tagatose 1,6-bisphosphate + ADP (R03236, EC 2.7.1.11). Catalysed by 6-phosphofructokinase 1: PFKM (102529734), PFKL (102532605), PFKP (102543844).
D-Tagatose 6-phosphate <=> D-Tagatose 1,6-bisphosphate. CTP + D-Tagatose 6-phosphate <=> CDP + D-Tagatose 1,6-bisphosphate (R03237, EC 2.7.1.11). Catalysed by 6-phosphofructokinase 1: PFKM, PFKL, PFKP.
D-Tagatose 6-phosphate <=> D-Tagatose 1,6-bisphosphate. UTP + D-Tagatose 6-phosphate <=> UDP + D-Tagatose 1,6-bisphosphate (R03238, EC 2.7.1.11). Catalysed by 6-phosphofructokinase 1: PFKM, PFKL, PFKP.
D-Tagatose 6-phosphate <=> D-Tagatose 1,6-bisphosphate. ITP + D-Tagatose 6-phosphate <=> IDP + D-Tagatose 1,6-bisphosphate (R03239, EC 2.7.1.11). Catalysed by 6-phosphofructokinase 1: PFKM, PFKL, PFKP.
D-Galactose <=> Galactitol. D-Galactose + NADPH + H+ <=> Galactitol + NADP+ (R01095, EC 1.1.1.21). Catalysed by aldehyde reductase: AKR1B1.
UDP-alpha-D-galactose => Lactose. UDP-alpha-D-galactose + D-Glucose <=> UDP + Lactose (R00503, EC 2.4.1.22). Catalysed by alpha-lactalbumin: LALBA (102531520); beta-1,4-galactosyltransferase 1: B4GALT1 (102530069); beta-1,4-galactosyltransferase 2: B4GALT2 (102545619).
Lactose => alpha-D-Glucose + D-Galactose. Lactose + H2O <=> alpha-D-Glucose + D-Galactose (R01678, EC 3.2.1.108, 3.2.1.23). Catalysed by lactase-phlorizin hydrolase: LCT (102532468); beta-galactosidase: GLB1 (102543442).
alpha-D-Glucose <=> alpha-D-Glucose 6-phosphate. ATP + alpha-D-Glucose <=> ADP + alpha-D-Glucose 6-phosphate (R01786, EC 2.7.1.1, 2.7.1.2). Catalysed by hexokinase: HK1 (102530131), HK3 (102532150), HK2 (102538146), HKDC1 (102539927); glucokinase: GCK (102535882).
alpha-D-Glucose 6-phosphate <=> alpha-D-Glucose. alpha-D-Glucose 6-phosphate + H2O <=> alpha-D-Glucose + Orthophosphate (R01788, EC 3.1.3.9). Catalysed by glucose-6-phosphatase: G6PC2 (102528591), G6PC1 (102534045), G6PC3 (102540300).
alpha-D-Galactosyl-(1->3)-1D-myo-inositol <=> D-Galactose + myo-Inositol. alpha-D-Galactosyl-(1->3)-1D-myo-inositol + H2O <=> myo-Inositol + D-Galactose (R01194, EC 3.2.1.22). Catalysed by alpha-galactosidase: GLA (102534614).
Raffinose => Sucrose. Raffinose + H2O <=> D-Galactose + Sucrose (R01103, EC 3.2.1.22). Catalysed by alpha-galactosidase: GLA.
Sucrose => D-Glucose + D-Fructose. Sucrose + H2O <=> D-Fructose + D-Glucose (R00801, EC 3.2.1.10, 3.2.1.20, 3.2.1.48). Catalysed by sucrase-isomaltase: SI (102527278); maltase-glucoamylase: MGAM (102541896), MGAM2 (102542147); lysosomal alpha-glucosidase: GAA (102525500); neutral alpha-glucosidase C: GANC (102530693).
Melibiose => D-Galactose + D-Glucose. Melibiose + H2O <=> D-Galactose + D-Glucose (R01101, EC 3.2.1.22). Catalysed by alpha-galactosidase: GLA.
Stachyose => D-Galactose + Raffinose. Stachyose + H2O <=> Raffinose + D-Galactose (R03634, EC 3.2.1.22). Catalysed by alpha-galactosidase: GLA.
D-Gal alpha 1->6D-Gal alpha 1->6D-Glucose => Melibiose + D-Galactose. D-Gal alpha 1->6D-Gal alpha 1->6D-Glucose + H2O <=> D-Galactose + Melibiose (R05549, EC 3.2.1.22). Catalysed by alpha-galactosidase: GLA.
D-Glucose 1-phosphate <=> UDP-glucose. UTP + D-Glucose 1-phosphate <=> Diphosphate + UDP-glucose (R00289, EC 2.7.7.9). Catalysed by UTP--glucose-1-phosphate uridylyltransferase: UGP2 (102534067).
D-Glucose 1-phosphate <=> alpha-D-Glucose 6-phosphate (R00959, EC 5.4.2.2). Catalysed by phosphoglucomutase: PGM1 (102536981); phosphoglucomutase / phosphopentomutase: PGM2 (102538094).
3-beta-D-Galactosyl-sn-glycerol <=> Glycerol + D-Galactose. 3-beta-D-Galactosyl-sn-glycerol + H2O <=> D-Galactose + Glycerol (R01104, EC 3.2.1.22). Catalysed by alpha-galactosidase: GLA.
Epimelibiose <=> D-Mannose + D-Galactose. Epimelibiose + H2O <=> D-Mannose + D-Galactose (R01329, EC 3.2.1.22). Catalysed by alpha-galactosidase: GLA.
Melibiitol <=> D-Sorbitol + D-Galactose. Melibiitol + H2O <=> D-Sorbitol + D-Galactose (R02926, EC 3.2.1.22). Catalysed by alpha-galactosidase: GLA.

## Modules complete in this genome
Galactose degradation, Leloir pathway, galactose => alpha-D-glucose-1P (M00632)
UDP-Gal biosynthesis, Gal => UDP-Gal (M00554)
